L-lysine biosynthesis via DAP pathway in Parahoeflea olei

Class: Amino-acid biosynthesis. Proteins placed by automatic annotation (unreviewed entries).

Sub-pathway: (S)-tetrahydrodipicolinate from L-aspartate
Step 1 of 4: aspartate kinase (EC 2.7.2.4). Genes: AWJ14_21750 (A0A1C1YXM9)
  L-aspartate + ATP = 4-phospho-L-aspartate + ADP [RHEA:23776]
Step 2 of 4: aspartate-semialdehyde dehydrogenase (EC 1.2.1.11). Genes: asd (AWJ14_14215, A0A1C1YVA4)
  L-aspartate 4-semialdehyde + phosphate + NADP(+) = 4-phospho-L-aspartate + NADPH + H(+) [RHEA:24284]
Step 3 of 4: 4-hydroxy-tetrahydrodipicolinate synthase (EC 4.3.3.7). Genes: dapA (AWJ14_02505, A0A1C1YWD1)
  L-aspartate 4-semialdehyde + pyruvate = (2S,4S)-4-hydroxy-2,3,4,5-tetrahydrodipicolinate + H2O + H(+) [RHEA:34171]
Step 4 of 4: 4-hydroxy-tetrahydrodipicolinate reductase (EC 1.17.1.8). Genes: dapB (AWJ14_11835, A0A1C1YRH8)
  (S)-2,3,4,5-tetrahydrodipicolinate + NAD(+) + H2O = (2S,4S)-4-hydroxy-2,3,4,5-tetrahydrodipicolinate + NADH + H(+) [RHEA:35323]
  (S)-2,3,4,5-tetrahydrodipicolinate + NADP(+) + H2O = (2S,4S)-4-hydroxy-2,3,4,5-tetrahydrodipicolinate + NADPH + H(+) [RHEA:35331]

Sub-pathway: LL-2,6-diaminopimelate from (S)-tetrahydrodipicolinate (succinylase route)
Step 1 of 3: 2,3,4,5-tetrahydropyridine-2,6-dicarboxylate N-succinyltransferase (EC 2.3.1.117). Genes: dapD (AWJ14_13955, A0A1C1YY22)
  (S)-2,3,4,5-tetrahydrodipicolinate + succinyl-CoA + H2O = (S)-2-succinylamino-6-oxoheptanedioate + CoA [RHEA:17325]
Step 3 of 3: succinyl-diaminopimelate desuccinylase (EC 3.5.1.18). Genes: dapE (AWJ14_13965, A0A1C1YXY7)
  N-succinyl-(2S,6S)-2,6-diaminopimelate + H2O = (2S,6S)-2,6-diaminopimelate + succinate [RHEA:22608]

Sub-pathway: DL-2,6-diaminopimelate from LL-2,6-diaminopimelate
Step 1 of 1: diaminopimelate epimerase (EC 5.1.1.7). Genes: dapF (AWJ14_04540, A0A1C1Z042)
  (2S,6S)-2,6-diaminopimelate = meso-2,6-diaminopimelate [RHEA:15393]

Sub-pathway: L-lysine from DL-2,6-diaminopimelate
Step 1 of 1: diaminopimelate decarboxylase (EC 4.1.1.20). Genes: lysA (AWJ14_21555, A0A1C1YXZ3)
  meso-2,6-diaminopimelate + H(+) = L-lysine + CO2 [RHEA:15101]
